# Pertussis - Prionailurus bengalensis (leopard cat)
KEGG pathway pbg05133
Organism: Prionailurus bengalensis (leopard cat) (Eukaryotes > Animals > Mammals > Carnivora)
Projected from a reference pathway through KEGG orthologs, so not all of it need apply to this organism.
Class: Human Diseases > Infectious disease: bacterial

[Interactions and regulation (reference wiring, genes placed by orthology)]
- ATP is linked to RHOA (relation type not given).
- RHOA indirectly activates CFL2/CFL1/122484295 [CFL].
- Potassium cation is linked to the complex of NLRP3 + 122471413 [PYCARD] (relation type not given).
- The complex of NLRP3 + 122471413 [PYCARD] activates IL1B.
- 3',5'-Cyclic AMP is linked to MAPK12 group (MAPK12, MAPK11, MAPK14, MAPK13) and MAPK1/MAPK3 (relation type not given).
- MAPK12 group activates FOS/JUN by phosphorylation.
- MAPK1/MAPK3 activates FOS/JUN by phosphorylation.
- SERPING1 inhibits the complex of C1R + C1S + C1QA/C1QB/C1QC.
- The complex of C1R + C1S + C1QA/C1QB/C1QC activates the complex of 122478260 [C4] + C2.
- The complex of 122478260 [C4] + C2 indirectly activates 122486797 [C3]/122486798 [C3]/122486799 [C3] and C5.
- C4BPB/122476559 [C4BPA] inhibits 122478260 [C4].
- IRF1 induces expression of IL12A/IL12B.
- IRF8 induces expression of IL12A/IL12B.
- TLR4 activates the complex of MYD88 + TIRAP and 122470376 [TIRP].
- TLR4 indirectly activates MAPK1/MAPK3 and GNAI3/GNAI2/GNAI1 by phosphorylation.
- 122470376 [TIRP] activates TICAM1.
- TICAM1 indirectly activates IRF3.
- GNAI3/GNAI2/GNAI1 indirectly activates MAPK12 group, MAPK10/MAPK9/MAPK8 and MAPK1/MAPK3 by phosphorylation.
- MAPK10/MAPK9/MAPK8 activates FOS/JUN by phosphorylation.
- MYD88 activates the complex of IRAK1 + IRAK4.
- The complex of IRAK1 + IRAK4 activates TRAF6.
- TRAF6 indirectly activates MAPK12 group and MAPK10/MAPK9/MAPK8 by phosphorylation.
- TRAF6 indirectly activates NFKB1/RELA.
- NOD1 indirectly activates IL1A/IL1B.
- IL1A/IL1B indirectly activates NOS2.

[Genes]
- C1R (122472397): complement C1r subcomponent isoform X1 [K01330; EC 3.4.21.41]
- C1S (122472396): complement C1s subcomponent [K01331; EC 3.4.21.42]
- C2 (122478264): complement C2 isoform X1 [K01332; EC 3.4.21.43]
- CALML4 (122467625): LOW QUALITY PROTEIN: calmodulin-like protein 4 [K02183]
- CALM1 (122469437): calmodulin-1 [K02183]
- 122472197: calmodulin-like protein 3 [K02183]
- 122472667: calmodulin-like [K02183]
- CALML6 (122479809): calmodulin-like protein 6 [K02183]
- CALM3 (122494943): calmodulin-3 isoform X1 [K02183]
- CALM2 (122496816): calmodulin-2 [K02183]
- CASP3 (122470647): caspase-3 isoform X1 [K02187; EC 3.4.22.56]
- NFKB1 (122478010): nuclear factor NF-kappa-B p105 subunit isoform X1 [K02580]
- TNF (122478253): tumor necrosis factor [K03156]
- TRAF6 (122483712): TNF receptor-associated factor 6 [K03175; EC 2.3.2.27]
- C1QA (122480073): complement C1q subcomponent subunit A [K03986]
- C1QB (122480075): complement C1q subcomponent subunit B [K03987]
- C1QC (122480074): complement C1q subcomponent subunit C [K03988]
- 122478260: complement C4-A-like isoform X1 [K03989]
- 122486797: LOW QUALITY PROTEIN: complement C3-like [K03990]
- 122486798: complement C3-like [K03990]
- 122486799: complement C3-like [K03990]
- C5 (122474340): complement C5 [K03994]
- SERPING1 (122483785): plasma protease C1 inhibitor [K04001]
- 122476559: complement component 4 binding protein alpha [K04002]
- C4BPB (122475855): complement component 4 binding protein beta [K04003]
- MAPK1 (122470517): mitogen-activated protein kinase 1 [K04371; EC 2.7.11.24]
- MAPK3 (122471493): mitogen-activated protein kinase 3 isoform X1 [K04371; EC 2.7.11.24]
- FOS (122469346): proto-oncogene c-Fos [K04379]
- IL1A (122497170): interleukin-1 alpha [K04383]
- CD14 (122488155): monocyte differentiation antigen CD14 [K04391]
- CASP7 (122493262): caspase-7 [K04397; EC 3.4.22.60]
- MAPK10 (122478691): mitogen-activated protein kinase 10 isoform X1 [K04440; EC 2.7.11.24]
- MAPK9 (122485896): mitogen-activated protein kinase 9 isoform X1 [K04440; EC 2.7.11.24]
- MAPK8 (122492960): mitogen-activated protein kinase 8 isoform X1 [K04440; EC 2.7.11.24]
- MAPK12 (122472987): mitogen-activated protein kinase 12 [K04441; EC 2.7.11.24]
- MAPK11 (122472989): mitogen-activated protein kinase 11 isoform X1 [K04441; EC 2.7.11.24]
- MAPK14 (122490348): mitogen-activated protein kinase 14 isoform X1 [K04441; EC 2.7.11.24]
- MAPK13 (122490350): mitogen-activated protein kinase 13 isoform X1 [K04441; EC 2.7.11.24]
- JUN (122480569): transcription factor AP-1 [K04448]
- RHOA (122488710): transforming protein RhoA [K04513]
- IL1B (122497169): interleukin-1 beta [K04519]
- GNAI3 (122480896): guanine nucleotide-binding protein G(i) subunit alpha-3 [K04630]
- GNAI2 (122487249): guanine nucleotide-binding protein G(i) subunit alpha-2 [K04630]
- GNAI1 (122487816): guanine nucleotide-binding protein G(i) subunit alpha-1 [K04630]
- MYD88 (122492160): myeloid differentiation primary response protein MyD88 [K04729]
- IRAK1 (122477987): interleukin-1 receptor-associated kinase 1 isoform X1 [K04730; EC 2.7.11.1]
- IRAK4 (122473209): interleukin-1 receptor-associated kinase 4 isoform X1 [K04733; EC 2.7.11.1]
- RELA (122484468): transcription factor p65 [K04735]
- LY96 (122495497): lymphocyte antigen 96 [K05400]
- TIRAP (122483129): toll-interleukin 1 receptor (TIR) domain-containing adaptor protein [K05403]
- IL6 (122487989): interleukin-6 [K05405]
- IL12A (122491789): interleukin-12 subunit alpha [K05406]
- 122470376: TRIF-related adaptor molecule [K05409]
- IRF3 (122493856): interferon regulatory factor 3 isoform X1 [K05411]
- IL12B (122493041): interleukin-12 subunit beta [K05425]
- IL23A (122473644): interleukin-23 subunit alpha [K05426]
- IL10 (122475789): interleukin-10 [K05443]
- ITGB1 (122473976): integrin beta-1 isoform X1 [K05719]
- CFL2 (122468995): cofilin-2 [K05765]
- 122484295: cofilin-1-like [K05765]
- CFL1 (122484478): cofilin-1 isoform X1 [K05765]
- TICAM1 (122486740): TIR domain-containing adapter molecule 1 [K05842]
- ITGAM (122471411): integrin alpha-M isoform X1 [K06461]
- ITGB2 (122491083): integrin beta-2 [K06464]
- ITGA5 (122473531): integrin alpha-5 [K06484]
- NOD1 (122488063): nucleotide-binding oligomerization domain-containing protein 1 [K08727]
- IRF1 (122487233): interferon regulatory factor 1 [K09444]
- 122478799: C-X-C motif chemokine 15-like [K10030]
- CXCL8 (122478804): interleukin-8 [K10030]
- 122492914: pulmonary surfactant-associated protein A-like [K10067]
- IRF8 (122494569): interferon regulatory factor 8 isoform X1 [K10155]
- TLR4 (122475419): toll-like receptor 4 isoform X1 [K10160]
- 122471413: apoptosis-associated speck-like protein containing a CARD [K12799]
- NLRP3 (122479227): NACHT, LRR and PYD domains-containing protein 3 [K12800]
- NOS2 (122485185): LOW QUALITY PROTEIN: nitric oxide synthase, inducible [K13241; EC 1.14.13.39]
